Organism: Arminella tubonensis. Proteins placed by automatic annotation (unreviewed entries).

Sub-pathway: GDP-L-fucose from GDP-alpha-D-mannose
Step 2 of 2: GDP-L-fucose synthase (EC 1.1.1.271). Genes: fcl (CPY51_09260, A0A2W4DDN9)
  GDP-beta-L-fucose + NADP(+) = GDP-4-dehydro-alpha-D-rhamnose + NADPH + H(+) [RHEA:18885]

Pathway: GDP-L-fucose biosynthesis via de novo pathway (nucleotide-sugar biosynthesis) in Arminella tubonensis.
